Heme O biosynthesis in Macrococcoides goetzii

Class: Porphyrin-containing compound metabolism. Proteins placed by automatic annotation (unreviewed entries).

Sub-pathway: heme O from protoheme
Step 1 of 1: heme o synthase (EC 2.5.1.141). Genes: ctaB (BFS35_004765, A0A2G5NNY8)
  heme b + (2E,6E)-farnesyl diphosphate + H2O = Fe(II)-heme o + diphosphate [RHEA:28070]
